L-histidine biosynthesis in Evansella caseinilytica

Class: Amino-acid biosynthesis. Proteins placed by automatic annotation (unreviewed entries).

Sub-pathway: L-histidine from 5-phospho-alpha-D-ribose 1-diphosphate
Step 1 of 9: ATP phosphoribosyltransferase (EC 2.4.2.17). Genes: hisG (SAMN05421736_11086, A0A1H3S952)
  1-(5-phospho-beta-D-ribosyl)-ATP + diphosphate = 5-phospho-alpha-D-ribose 1-diphosphate + ATP [RHEA:18473]
Step 3 of 9: phosphoribosyl-AMP cyclohydrolase (EC 3.5.4.19); phosphoribosyl-ATP diphosphatase (EC 3.6.1.31). Genes: hisI (SAMN05421736_11092, A0A1H3SAU6)
  1-(5-phospho-beta-D-ribosyl)-5'-AMP + H2O = 1-(5-phospho-beta-D-ribosyl)-5-[(5-phospho-beta-D-ribosylamino)methylideneamino]imidazole-4-carboxamide [RHEA:20049]
  1-(5-phospho-beta-D-ribosyl)-ATP + H2O = 1-(5-phospho-beta-D-ribosyl)-5'-AMP + diphosphate + H(+) [RHEA:22828]
Step 4 of 9: 1-(5-phosphoribosyl)-5-[(5-phosphoribosylamino)methylideneamino]imidazole-4-carboxamide isomerase (EC 5.3.1.16). Genes: hisA (SAMN05421736_11090, A0A1H3SAU2)
  1-(5-phospho-beta-D-ribosyl)-5-[(5-phospho-beta-D-ribosylamino)methylideneamino]imidazole-4-carboxamide = 5-[(5-phospho-1-deoxy-D-ribulos-1-ylimino)methylamino]-1-(5-phospho-beta-D-ribosyl)imidazole-4-carboxamide [RHEA:15469]
Step 5 of 9: imidazole glycerol-phosphate synthase (EC 4.3.2.10). Genes: hisF (SAMN05421736_11091, A0A1H3SAI2)
  5-[(5-phospho-1-deoxy-D-ribulos-1-ylimino)methylamino]-1-(5-phospho-beta-D-ribosyl)imidazole-4-carboxamide + L-glutamine = D-erythro-1-(imidazol-4-yl)glycerol 3-phosphate + 5-amino-1-(5-phospho-beta-D-ribosyl)imidazole-4-carboxamide + L-glutamate + H(+) [RHEA:24793]
Step 5 of 9: imidazole glycerol-phosphate synthase (EC 4.3.2.10); glutaminase (EC 3.5.1.2). Genes: hisH (SAMN05421736_11089, A0A1H3S946)
  5-[(5-phospho-1-deoxy-D-ribulos-1-ylimino)methylamino]-1-(5-phospho-beta-D-ribosyl)imidazole-4-carboxamide + L-glutamine = D-erythro-1-(imidazol-4-yl)glycerol 3-phosphate + 5-amino-1-(5-phospho-beta-D-ribosyl)imidazole-4-carboxamide + L-glutamate + H(+) [RHEA:24793]
  L-glutamine + H2O = L-glutamate + NH4(+) [RHEA:15889]
Step 6 of 9: imidazoleglycerol-phosphate dehydratase (EC 4.2.1.19). Genes: hisB (SAMN05421736_11088, A0A1H3S9M1)
  D-erythro-1-(imidazol-4-yl)glycerol 3-phosphate = 3-(imidazol-4-yl)-2-oxopropyl phosphate + H2O [RHEA:11040]
Step 7 of 9: histidinol-phosphate transaminase (EC 2.6.1.9). Genes: hisC (SAMN05421736_10450, A0A1H3NES0)
  L-histidinol phosphate + 2-oxoglutarate = 3-(imidazol-4-yl)-2-oxopropyl phosphate + L-glutamate [RHEA:23744]
Step 8 of 9: histidinol-phosphatase (EC 3.1.3.15). Genes: SAMN05421736_102407 (A0A1H3L991), SAMN05421736_10916 (A0A1H3RRS3)
  L-histidinol phosphate + H2O = L-histidinol + phosphate [RHEA:14465]
Step 9 of 9: histidinol dehydrogenase (EC 1.1.1.23). Genes: hisD (SAMN05421736_11087, A0A1H3SAJ5)
  L-histidinol + 2 NAD(+) + H2O = L-histidine + 2 NADH + 3 H(+) [RHEA:20641]

Not placed at a step:
Other members. Genes: hisZ (SAMN05421736_11085, A0A1H3SBM3)
